A KEGG organism pathway
Organism: Paracoccus aestuarii (Prokaryotes > Bacteria > Alphaproteobacteria > Paracoccus)
The steps and any description are KEGG's general ones. This genome's genes are matched to them by orthology.

## Reaction sequence 1 (genes listed for only part of it)
1. L-Glutamate => 4-Aminobutanoate. Reaction R00261. No gene is listed for this step.
2. 4-Aminobutanoate <=> Succinate semialdehyde. 4-Aminobutanoate + Pyruvate <=> Succinate semialdehyde + L-Alanine (R10178, EC 2.6.1.96). Catalysed by 4-aminobutyrate---pyruvate transaminase: JHW48_02595.
3. Succinate semialdehyde => Succinate. Succinate semialdehyde + NAD+ + H2O <=> Succinate + NADH + H+ (R00713, EC 1.2.1.16). Catalysed by succinate-semialdehyde dehydrogenase / glutarate-semialdehyde dehydrogenase: JHW48_13870, JHW48_15790. Alternatively: Succinate semialdehyde + NADP+ + H2O <=> Succinate + NADPH + H+ (R00714, EC 1.2.1.16, 1.2.1.79). Catalysed by succinate-semialdehyde dehydrogenase / glutarate-semialdehyde dehydrogenase: JHW48_13870, JHW48_15790.

## Reaction sequence 2 (genes listed for only part of it)
1. Acetyl-CoA <=> Acetoacetyl-CoA. 2 Acetyl-CoA <=> CoA + Acetoacetyl-CoA (R00238, EC 2.3.1.9). Catalysed by acetyl-CoA C-acetyltransferase: JHW48_01405, JHW48_04725, JHW48_11420, JHW48_12015, JHW48_13525, bktB (JHW48_15130).
2. Acetoacetyl-CoA + Acetyl-CoA => (S)-3-Hydroxy-3-methylglutaryl-CoA. Reaction R01978. No gene is listed for this step.
3. (S)-3-Hydroxy-3-methylglutaryl-CoA => Acetoacetate + Acetyl-CoA. (S)-3-Hydroxy-3-methylglutaryl-CoA <=> Acetyl-CoA + Acetoacetate (R01360, EC 4.1.3.4). Catalysed by hydroxymethylglutaryl-CoA lyase: JHW48_10090.
4. Acetoacetate <=> (R)-3-Hydroxybutanoate. (R)-3-Hydroxybutanoate + NAD+ <=> Acetoacetate + NADH + H+ (R01361, EC 1.1.1.30). Catalysed by 3-hydroxybutyrate dehydrogenase: JHW48_06780.
5. From the product of step 3: Acetoacetate => Acetone. Reaction R01366. No gene is listed for this step.

## Further reactions
- Acetoacetate <=> Acetoacetyl-CoA. Succinyl-CoA + Acetoacetate <=> Succinate + Acetoacetyl-CoA (R00410, EC 2.8.3.5). Catalysed by 3-oxoacid CoA-transferase subunit A: JHW48_12650; 3-oxoacid CoA-transferase subunit B: JHW48_12655.
- Succinate <=> Fumarate. Quinone + Succinate <=> Hydroquinone + Fumarate (R02164, EC 1.3.5.1). Catalysed by succinate dehydrogenase flavoprotein subunit: JHW48_10955; succinate dehydrogenase iron-sulfur subunit: JHW48_10935; succinate dehydrogenase cytochrome b subunit: sdhC (JHW48_10965); succinate dehydrogenase membrane anchor subunit: JHW48_10960.
- (R)-Malate <=> Pyruvate. (R)-Malate + NAD+ <=> Pyruvate + CO2 + NADH + H+ (R00215, EC 1.1.1.83). Catalysed by tartrate dehydrogenase/decarboxylase / D-malate dehydrogenase: JHW48_16945.
- Pyruvate => (S)-2-Acetolactate. (S)-2-Acetolactate + CO2 <=> 2 Pyruvate (R00226, EC 2.2.1.6). Catalysed by acetolactate synthase I/II/III large subunit: JHW48_12480, JHW48_13865; acetolactate synthase I/III small subunit: ilvN (JHW48_12485).
- (R)-Acetoin <=> (R,R)-Butane-2,3-diol. (R,R)-Butane-2,3-diol + NAD+ <=> (R)-Acetoin + NADH + H+ (R02946, EC 1.1.1.4). Catalysed by (R,R)-butanediol dehydrogenase / meso-butanediol dehydrogenase / diacetyl reductase: JHW48_11735.
- Diacetyl => (R)-Acetoin. (R)-Acetoin + NAD+ <=> Diacetyl + NADH + H+ (R02855, EC 1.1.1.303). Catalysed by (R,R)-butanediol dehydrogenase / meso-butanediol dehydrogenase / diacetyl reductase: JHW48_11735.
- Crotonoyl-CoA <=> (S)-3-Hydroxybutanoyl-CoA. (S)-3-Hydroxybutanoyl-CoA <=> Crotonoyl-CoA + H2O (R03026, EC 4.2.1.150, 4.2.1.17). Catalysed by short-chain-enoyl-CoA hydratase: JHW48_15550; 3-hydroxyacyl-CoA dehydrogenase / enoyl-CoA hydratase / 3-hydroxybutyryl-CoA epimerase: JHW48_11425.
- (S)-3-Hydroxybutanoyl-CoA <=> Acetoacetyl-CoA. (S)-3-Hydroxybutanoyl-CoA + NAD+ <=> Acetoacetyl-CoA + NADH + H+ (R01975, EC 1.1.1.35). Catalysed by 3-hydroxyacyl-CoA dehydrogenase / enoyl-CoA hydratase / 3-hydroxybutyryl-CoA epimerase: JHW48_11425; 3-hydroxyacyl-CoA dehydrogenase: JHW48_14045.
- (S)-3-Hydroxybutanoyl-CoA <=> Acetoacetyl-CoA. (S)-3-Hydroxybutanoyl-CoA + NADP+ <=> Acetoacetyl-CoA + NADPH + H+ (R01976, EC 1.1.1.157). Catalysed by 3-hydroxybutyryl-CoA dehydrogenase: JHW48_03015.
- (S)-3-Hydroxybutanoyl-CoA <=> (R)-3-Hydroxybutanoyl-CoA (R03276, EC 5.1.2.3). Catalysed by 3-hydroxyacyl-CoA dehydrogenase / enoyl-CoA hydratase / 3-hydroxybutyryl-CoA epimerase: JHW48_11425.
- (R)-3-Hydroxybutanoyl-CoA <=> Acetoacetyl-CoA. (R)-3-Hydroxybutanoyl-CoA + NADP+ <=> Acetoacetyl-CoA + NADPH + H+ (R01977, EC 1.1.1.36). Catalysed by acetoacetyl-CoA reductase: JHW48_13530.
- (R)-3-Hydroxybutanoyl-CoA <=> Crotonoyl-CoA. (R)-3-Hydroxybutanoyl-CoA <=> Crotonoyl-CoA + H2O (R03027, EC 4.2.1.55). Catalysed by 3-hydroxybutyryl-CoA dehydratase: JHW48_08535.
- (R)-3-Hydroxybutanoyl-CoA <=> Poly-beta-hydroxybutyrate. n (R)-3-Hydroxybutanoyl-CoA <=> Poly-beta-hydroxybutyrate + n CoA (R04254, EC 2.3.1.304). Catalysed by poly[(R)-3-hydroxyalkanoate] polymerase subunit PhaC: phaC (JHW48_05750).
- Poly-beta-hydroxybutyrate <=> (R)-3-((R)-3-Hydroxybutanoyloxy)butanoate. Poly-beta-hydroxybutyrate + H2O <=> Poly[(R)-3-hydroxybutanoate]x + (R)-3-((R)-3-Hydroxybutanoyloxy)butanoate (R05118, EC 3.1.1.75). Catalysed by poly(3-hydroxybutyrate) depolymerase: phaZ (JHW48_05745).
- Maleic acid <=> Fumarate (R01087, EC 5.2.1.1). Catalysed by maleate isomerase: JHW48_07950.
- meso-2,3-Butanediol <=> (S)-Acetoin. meso-2,3-Butanediol + NAD+ <=> (S)-Acetoin + NADH + H+ (R10504, EC 1.1.1.-). Catalysed by (R,R)-butanediol dehydrogenase / meso-butanediol dehydrogenase / diacetyl reductase: JHW48_11735.

## Compounds on the reference map, across all species
Pyruvate; Acetyl-CoA; L-Glutamate; 2-Oxoglutarate; Succinate; Succinyl-CoA; Fumarate; Methanol; Butanoyl-CoA; Acetoacetate; Acetone; Succinate semialdehyde; Butanoic acid; Acetoacetyl-CoA; 4-Aminobutanoate; (S)-3-Hydroxy-3-methylglutaryl-CoA; (R)-Malate; Diacetyl; (R)-Acetoin; Crotonoyl-CoA; 4-Hydroxybutanoic acid; (R)-3-Hydroxybutanoate; (S)-3-Hydroxybutanoyl-CoA; Maleic acid; Butanal; (S)-Acetoin; Propan-2-ol; Vinylacetyl-CoA; Glutaconyl-1-CoA; Butanoylphosphate; 2-Hydroxyglutarate; (R,R)-Butane-2,3-diol; (S,S)-Butane-2,3-diol; 2-Hydroxyglutaryl-CoA; (R)-3-Hydroxybutanoyl-CoA; (R)-3-((R)-3-Hydroxybutanoyloxy)butanoate; (S)-2-Acetolactate; 1-Butanol; Poly-beta-hydroxybutyrate; 3-Butynoate; 3-Butyn-1-al; 3-Butyn-1-ol; 4-Hydroxybutyryl-CoA; Methyl acetate; meso-2,3-Butanediol; Propane; Butane

Name of this pathway: Butanoate metabolism - Paracoccus aestuarii
KEGG pathway paex00650
Class: Metabolism > Carbohydrate metabolism

## Related pathways
- Glycolysis / Gluconeogenesis; Citrate cycle (TCA cycle); Alanine, aspartate and glutamate metabolism; Arginine and proline metabolism; Pyruvate metabolism; Vitamin B6 metabolism
